Pathway: Nitrogen metabolism - Lucilia cuprina (Australian sheep blowfly)
KEGG pathway lcq00910
Organism: Lucilia cuprina (Australian sheep blowfly) (Eukaryotes > Animals > Insects > Diptera)
Projected from a reference pathway through KEGG orthologs, so not all of it need apply to this organism.
Only part of this genome's gene assignments is listed here.
Class: Metabolism > Energy metabolism

[Reactions]
  Ammonia => L-Glutamine. ATP + L-Glutamate + Ammonia <=> ADP + Orthophosphate + L-Glutamine (R00253, EC 6.3.1.2). Catalysed by glutamine synthetase: Gs1 (111676413), Gs2 (111678606).
  L-Glutamate <=> Ammonia. L-Glutamate + NAD+ + H2O <=> 2-Oxoglutarate + Ammonia + NADH + H+ (R00243, EC 1.4.1.3). Catalysed by glutamate dehydrogenase (NAD(P)+): Gdh (111681537), bb8 (111690779).
  L-Glutamate <=> Ammonia. L-Glutamate + NADP+ + H2O <=> 2-Oxoglutarate + Ammonia + NADPH + H+ (R00248, EC 1.4.1.3). Catalysed by glutamate dehydrogenase (NAD(P)+): Gdh, bb8.
  L-Glutamine => L-Glutamate. 2 L-Glutamate + NAD+ <=> L-Glutamine + 2-Oxoglutarate + NADH + H+ (R00093, EC 1.4.1.14). Catalysed by glutamate synthase (NADH): 111683468.
  CO2 => HCO3-. HCO3- + H+ <=> CO2 + H2O (R10092, EC 4.2.1.1). Catalysed by carbonic anhydrase: 111674791, CAH3 (111674792), CAH1 (111676795), 111681101, CAH7 (111686953), CAH9 (111689569), 111690567, 111690574, 111690576, 111690587; carbonic anhydrase: CAHbeta (111687711).
